Gut microbiome atlas model msp_0542: Peptidoglycan biosynthesis
Organism: [Clostridiaceae] bacterium CIM:MAG 755 / [Clostridium] sp. CAG:230 (metagenomic species pangenome msp_0542)
8 reactions.
The model file names no subsystems; reactions are grouped by the subsystem or pathway that their identifiers have in BiGG, VMH, KEGG or MetaCyc, so a group may be only a fragment of its pathway.

1. UDP-N-acetylmuramoyl-L-alanyl-D-glutamyl-L-lysine:alanyl-D-alanine (rxn03140), EC 6.3.2.10
   ATP + Ala-Ala + UDP-N-acetylmuramoyl-L-alanyl-D-glutamyl-L-lysine -> ADP + Phosphate + H+ + UDP-N-acetylmuramoyl-L-alanyl-D-glutamyl-L-lysyl-D-alanyl-D-alanine  (cytosol)

2. UDP-N-acetylmuramoyl-L-alanyl-D-glutamyl-L-lysine:alanyl-D-alanine (rxn03141), EC 6.3.2.10
   ATP + Ala-Ala + UDP-N-acetylmuramoyl-L-alanyl-gamma-D-glutamyl-L-lysine -> ADP + Phosphate + H+ + UDPMurAc(oyl-L-Ala-D-gamma-Glu-L-Lys-D-Ala-D-Ala)  (cytosol)

3. UDPMurAc(oyl-L-Ala-D-gamma-Glu-L-Lys-D-Ala-D-Ala):undecaprenyl- (rxn03903), EC 2.7.8.13
   Undecaprenylphosphate + UDPMurAc(oyl-L-Ala-D-gamma-Glu-L-Lys-D-Ala-D-Ala) <-> UMP + MurAc(oyl-L-Ala-D-gamma-Glu-L-Lys-D-Ala-D-Ala)-diphospho- undecaprenol  (cytosol)

4. UDPMurAc(oyl-L-Ala-D-gamma-Glu-L-Lys-D-Ala-D-Ala):undecaprenyl- (rxn03904), EC 2.7.8.13
   Undecaprenylphosphate + UDP-N-acetylmuramoyl-L-alanyl-D-glutamyl-6-carboxy-L-lysyl-D-alanyl- D-alanine <-> UMP + Undecaprenyl-diphospho-N-acetylmuramoyl-L-alanyl-D-glutamyl-meso-2-6-diaminopimeloyl-D-alanyl-D-alanine  (cytosol)

5. UDP-N-acetylglucosamine-N-acetylmuramyl-(pentapeptide)pyrophosphoryl-undecaprenol N-acetylglucosamine transferase (rxn03408), EC 2.4.1.227
   UDP-N-acetylglucosamine + Undecaprenyl-diphospho-N-acetylmuramoyl-L-alanyl-D-glutamyl-meso-2-6-diaminopimeloyl-D-alanyl-D-alanine <-> UDP + Undecaprenyl-diphospho-N-acetylmuramoyl--N-acetylglucosamine-L-ala-D-glu-meso-2-6-diaminopimeloyl-D-ala-D-ala  (cytosol)

6. UDP-N-acetylglucosamine-N-acetylmuramyl-(pentapeptide)pyrophosphoryl-undecaprenol N-acetylglucosamine transferase (rxn03933), EC 2.4.1.227
   UDP-N-acetylglucosamine + MurAc(oyl-L-Ala-D-gamma-Glu-L-Lys-D-Ala-D-Ala)-diphospho- undecaprenol <-> UDP + Undecaprenyl-diphospho-N-acetylmuramoyl-(N-acetylglucosamine)-L-alanyl-gamma-D-glutamyl-L-lysyl-D-alanyl-D-alanine  (cytosol)

7. Undecaprenyl-diphospho-N-acetylmuramoyl-(N-acetylglucosamine)- (rxn03407), EC 6.3.1.2
   ATP + NH3 + Undecaprenyl-diphospho-N-acetylmuramoyl-(N-acetylglucosamine)-L-alanyl-gamma-D-glutamyl-L-lysyl-D-alanyl-D-alanine -> ADP + Phosphate + H+ + Undecaprenyl-diphospho-N-acetylmuramoyl-(N-acetylglucosamine)-L-alanyl-D-isoglutaminyl-L-lysyl-D-alanyl-D-alanine  (cytosol)

8. Undecaprenyl-diphosphate phosphohydrolase (rxn03901), EC 3.6.1.27
   H2O + Bactoprenyl diphosphate -> Phosphate + H+ + Undecaprenylphosphate  (cytosol)